Type V secretion system in Arcobacter nitrofigilis DSM 7299

Genome GCF_000092245.1 (Campylobacterota); 1 of 4 orthologous groups present.

- FhaC, Two-partner (type Vb) secretion system  protein, HlyB/FhaC/ShlB/HecB family (COG2831): ARNIT_RS00530 (WP_052294521.1, 282 aa), ARNIT_RS07570 (WP_013135318.1, 538 aa), ARNIT_RS10325 (WP_013135873.1, 555 aa), ARNIT_RS15685 (WP_013136907.1, 561 aa)
Not found in this genome: TamB (COG2911), Hia (COG5295), EstA (COG5571)
